Cysteine Metabolism in Arachidicoccus rhizosphaerae Vu 144
Subsystem of EMBL GEMs Arachidicoccus rhizosphaerae Vu 144, a genome-scale metabolic model of Arachidicoccus rhizosphaerae Vu 144. It holds 14 reactions and 20 genes.
The model file names no subsystems; reactions are grouped by the subsystem or pathway that their identifiers have in BiGG, VMH, KEGG or MetaCyc, so a group may be only a fragment of its pathway.

- Cys-Gly + H2O → L-Cysteine + Glycine in the cytosol. Alanyl aminopeptidase (cys-gly) (EC 3.4.13.18), encoded by WP_091392933.1 or WP_091400659.1.
- O-Acetyl-L-serine + Reduced thioredoxin + Thiosulfate ⇌ Acetate + L-Cysteine + H+ + Sulfite + Oxidized thioredoxin in the cytosol. Cysteine synthase  Thiosulfate (EC 2.5.1.47, 2.5.1.49, 4.2.99.8), encoded by WP_091398640.1.
- L-Cysteine + H2O → Hydrogen sulfide + Ammonium + Pyruvate in the cytosol. Cysteine Desulfhydrase (EC 4.4.1.8), encoded by WP_091399894.1 or WP_091400562.1 or WP_091401531.1.
- O-Acetyl-L-serine + Hydrogen sulfide → Acetate + L-Cysteine + H+ in the cytosol. Cysteine synthase (EC 2.5.1.65), encoded by WP_091398640.1.
- L-Cysteine → L-Alanine + Sulfur in the cytosol. Cysteine desulfurase, encoded by WP_091392933.1.
- 2-Oxoglutarate + L-Cysteine ⇌ L-Glutamate + Mercaptopyruvate in the cytosol. Cysteine transaminase (EC 2.6.1.3), encoded by WP_091393303.1.
- O-Acetyl-L-serine + Hydrogen sulfide → Acetate + L-Cysteine in the cytosol. Cysteine synthase (EC 2.5.1.47, 2.5.1.65), encoded by WP_091398640.1.
- 5 H+ + 3 Nicotinamide adenine dinucleotide phosphate - reduced + Sulfite → 3 H2O + Hydrogen sulfide + 3 Nicotinamide adenine dinucleotide phosphate in the cytosol. Sulfite reductase  NADPH2 (EC 1.8.1.2), encoded by WP_091396192.1 or (WP_091398680.1 and WP_091398682.1).
- ATP + GTP + H2O + Sulfate → Adenosine 5'-phosphosulfate + GDP + Phosphate + Diphosphate in the cytosol. Sulfate adenyltransferase (EC 2.7.7.4), encoded by WP_091401176.1 or (WP_091398673.1 and WP_091398676.1).
- Adenosine 5'-phosphosulfate + ATP → ADP + H+ + 3'-Phosphoadenylyl sulfate in the cytosol. Adenylyl-sulfate kinase (EC 2.7.1.25), encoded by WP_091392388.1 or WP_091394848.1 or WP_091398929.1 or (WP_091398673.1 and WP_091398676.1).
- 3'-Phosphoadenylyl sulfate + Reduced thioredoxin → 2 H+ + Adenosine 3',5'-bisphosphate + Sulfite + Oxidized thioredoxin in the cytosol. Phosphoadenylyl-sulfate reductase (thioredoxin) (EC 1.8.4.8), encoded by WP_091400558.1.
- H2O + Adenosine 3',5'-bisphosphate → AMP + Phosphate in the cytosol. 3',5'-bisphosphate nucleotidase (EC 3.1.3.7), encoded by WP_091399709.1.
- Acetyl-CoA + L-Serine ⇌ O-Acetyl-L-serine + Coenzyme A in the cytosol. Serine O-acetyltransferase (EC 2.3.1.30), encoded by WP_091396812.1.
- O-Acetyl-L-serine + Thiosulfate → Acetate + S-Sulfo-L-cysteine in the cytosol. O-acetyl-L-serine sulfhydrylase (EC 2.5.1.47), encoded by WP_091392038.1 or WP_091398640.1.

Genes: WP_091392388.1, WP_091394848.1, WP_091398929.1, WP_091398673.1, WP_091398676.1, WP_091398640.1, WP_091392933.1, WP_091400659.1, WP_091399709.1, WP_091399894.1, WP_091400562.1, WP_091401531.1, WP_091393303.1, WP_091400558.1, WP_091401176.1, WP_091396812.1, WP_091392038.1, WP_091396192.1, WP_091398680.1, WP_091398682.1